Mureine biosynthesis in Arcticibacterium luteifluviistationis SM1504T

Genome GCF_003258705.1 (Bacteroidota); 10 of 11 orthologous groups present.

- MurA, UDP-N-acetylglucosamine enolpyruvyl transferase (COG0766; EC 2.5.1.7): DJ013_RS12640 (WP_111372160.1, 434 aa)
  phosphoenolpyruvate + UDP-N-acetyl-alpha-D-glucosamine = UDP-N-acetyl-3-O-(1-carboxyvinyl)-alpha-D-glucosamine + phosphate
- MurB, UDP-N-acetylmuramate dehydrogenase (COG0812; 1.3.1.98): DJ013_RS15855 (WP_111372930.1, 339 aa)
  UDP-N-acetyl-alpha-D-muramate + NADP(+) = UDP-N-acetyl-3-O-(1-carboxyvinyl)-alpha-D-glucosamine + NADPH + H(+)
- MurC, UDP-N-acetylmuramate-alanine ligase (COG0773; EC 6.3.2.8): DJ013_RS08990 (WP_111371459.1, 481 aa)
  UDP-N-acetyl-alpha-D-muramate + L-alanine + ATP = UDP-N-acetyl-alpha-D-muramoyl-L-alanine + ADP + phosphate + H(+)
- MurE, UDP-N-acetylmuramyl tripeptide synthase (COG0769; EC 6.3.2.13): DJ013_RS17905 (WP_111373309.1, 483 aa)
  UDP-N-acetyl-alpha-D-muramoyl-L-alanyl-D-glutamate + meso-2,6-diaminopimelate + ATP = UDP-N-acetyl-alpha-D-muramoyl-L-alanyl-gamma-D-glutamyl-meso-2,6-diaminopimelate + ADP + phosphate + H(+)
- MurF, UDP-N-acetylmuramyl pentapeptide synthase (COG0770; EC 6.3.2.10): DJ013_RS13490 (WP_229201205.1, 815 aa), DJ013_RS17995 (WP_111373327.1, 429 aa)
  UDP-N-acetyl-alpha-D-muramoyl-L-alanyl-gamma-D-glutamyl-L-lysine + D-alanyl-D-alanine + ATP = UDP-N-acetyl-alpha-D-muramoyl-L-alanyl-gamma-D-glutamyl-L-lysyl-D-alanyl-D-alanine + ADP + phosphate + H(+)
- Rfe, UDP-N-acetylmuramyl pentapeptide phosphotransferase/UDP-N-acetylglucosamine-1-phosphate transferase (COG0472; EC 2.7.8.13): DJ013_RS09560 (WP_111371598.1, 390 aa), DJ013_RS17210 (WP_111373184.1, 398 aa), DJ013_RS17420 (WP_111373223.1, 343 aa)
  UDP-N-acetyl-alpha-D-muramoyl-L-alanyl-gamma-D-glutamyl-L-lysyl-D-alanyl-D-alanine + di-trans,octa-cis-undecaprenyl phosphate = Mur2Ac(oyl-L-Ala-gamma-D-Glu-L-Lys-D-Ala-D-Ala)-di-trans,octa-cis-undecaprenyl diphosphate + UMP
- MurG, UDP-N-acetylglucosamine:LPS N-acetylglucosamine transferase (COG0707; EC 2.4.1.227): DJ013_RS05390 (WP_111370729.1, 367 aa), DJ013_RS18640 (WP_111373442.1, 360 aa)
  Mur2Ac(oyl-L-Ala-gamma-D-Glu-L-Lys-D-Ala-D-Ala)-di-trans,octa-cis-undecaprenyl diphosphate + UDP-N-acetyl-alpha-D-glucosamine = beta-D-GlcNAc-(1->4)-Mur2Ac(oyl-L-Ala-gamma-D-Glu-L-Lys-D-Ala-D-Ala)-di-trans,octa-cis-undecaprenyl diphosphate + UDP + H(+)
- MurI, Glutamate racemase (COG0796; EC 5.1.1.3): DJ013_RS07815 (WP_162628098.1, 252 aa)
  L-glutamate = D-glutamate
- DdlA, D-alanine-D-alanine ligase (COG1181; EC 6.3.2.4): DJ013_RS19555 (WP_111373615.1, 587 aa)
  2 D-alanine + ATP = D-alanyl-D-alanine + ADP + phosphate + H(+)
- Alr, Alanine racemase (COG0787; EC 5.1.1.1): DJ013_RS13490 (WP_229201205.1, 815 aa)
  L-alanine = D-alanine
Not found in this genome: MurD (COG0771)
